One subsystem of EMBL GEMs Tropicibacter multivorans CECT 7557, a genome-scale metabolic model of Tropicibacter multivorans CECT 7557: 4 reactions and 4 genes.
The model file names no subsystems; reactions are grouped by the subsystem or pathway that their identifiers have in BiGG, VMH, KEGG or MetaCyc, so a group may be only a fragment of its pathway.

reaction | equation | compartment | EC | gene rule | PMID
Glycine C acetyltransferase  irreversible | L-2-Amino-3-oxobutanoate + Coenzyme A → Acetyl-CoA + Glycine | cytosol | 2.3.1.37 | WP_058290628.1 | -
HSDx | L-Homoserine + Nicotinamide adenine dinucleotide ⇌ L-Aspartate 4-semialdehyde + H+ + Nicotinamide adenine dinucleotide - reduced | cytosol | 1.1.1.3 | WP_058288450.1 | -
L-allo-Threonine Aldolase | L-Allo-threonine → Acetaldehyde + Glycine | cytosol | 4.1.2.5 | WP_058288868.1 or WP_058291323.1 | -
Threonine aldolase | L-Threonine → Acetaldehyde + Glycine | cytosol | 4.1.2.5 | WP_058288868.1 or WP_058291323.1 | -

Genes: WP_058290628.1, WP_058288450.1, WP_058288868.1, WP_058291323.1

Subsystem: Glycine, serine, alanine, and threonine metabolism